One subsystem of EMBL GEMs Streptomyces olivaceus NRRL B 3009, a genome-scale metabolic model of Streptomyces olivaceus NRRL B 3009: 10 reactions and 7 genes.
The model file names no subsystems; reactions are grouped by the subsystem or pathway that their identifiers have in BiGG, VMH, KEGG or MetaCyc, so a group may be only a fragment of its pathway.

1. D alanyl aminopeptidase, EC 3.4.13.22
   D-Alanyl-D-alanine + H2O => 2 D-Alanine  (extracellular space)
   Genes: WP_031037577.1

2. Dihydroxy acid dehydratase  2 3 dihydroxy 3 methylpentanoate
   (R)-2,3-Dihydroxy-3-methylpentanoate => H2O + R 2 Oxo 3 methylpentanoate  (cytosol)
   Genes: WP_031046539.1

3. Isoleucine dehydrogenase, EC 1.4.1.20, 1.4.1.9
   H2O + L-Isoleucine + Nicotinamide adenine dinucleotide <=> H+ + Nicotinamide adenine dinucleotide - reduced + Ammonium + R 2 Oxo 3 methylpentanoate  (cytosol)
   Genes: WP_031037031.1

4. Gamma glutamyltransferase, EC 3.4.19, 3.4.19.13
   Reduced glutathione + H2O <=> Cys-Gly + L-Glutamate  (extracellular space)
   Genes: WP_031037857.1

5. Imidazolonepropionase, EC 3.5.2, 3.5.2.7
   H2O + 4-Imidazolone-5-propanoate => N-Formimidoyl-L-glutamate  (cytosol)
   Genes: WP_031043288.1

6. Ornithine carbamoyltransferase, EC 2.1.3.3
   Carbamoyl phosphate + L Ornithine <=> L-Citrulline + H+ + Phosphate  (cytosol)

7. Ornithine transaminase, EC 2.6.1.13
   2-Oxoglutarate + L Ornithine => L-Glutamate + L-Glutamate 5-semialdehyde  (cytosol)
   Genes: WP_031030321.1

8. Sulfinoalanine decarboxylase, EC 4.1.1.15, 4.1.1.29
   L-Cysteate => CO2 + Taurine  (cytosol)

9. O succinylhomoserine lyase  methanethiol, EC 4.2.99.9
   O-Succinyl-L-homoserine + Methanethiol => H+ + L-Methionine + Succinate  (cytosol)

10. Tryptophanase  L cysteine, EC 4.4.1.1, 4.4.1.28, 4.4.1.8
   L-Cysteine + H2O => H+ + Hydrogen sulfide + Ammonium + Pyruvate  (cytosol)
   Genes: WP_031036655.1

Genes: WP_031037577.1, WP_031046539.1, WP_031037857.1, WP_031037031.1, WP_031043288.1, WP_031030321.1, WP_031036655.1

Subsystem: Amino acids and related molecules